MapMan bin: Amino acid metabolism > biosynthesis > pyruvate family > pyruvate-derived amino acids > leucine > 3-isopropylmalate dehydrogenase
Species: Selaginella moellendorffii
Database: MapMan bin assignment (PLAZA 5.0)
Identifier: 4.1.3.2.5.3
Parent bin: Amino acid metabolism > biosynthesis > pyruvate family > pyruvate-derived amino acids > leucine

Genes assigned to this bin (1):
- SMO201G0043
